Organism: Mucilaginibacter robiniae. Proteins placed by automatic annotation (unreviewed entries).

Sub-pathway: S-adenosyl-L-methionine from L-methionine
Step 1 of 1: methionine adenosyltransferase (EC 2.5.1.6). Genes: metK (HH214_05170, A0A7L5E184)
  L-methionine + ATP + H2O = S-adenosyl-L-methionine + phosphate + diphosphate [RHEA:21080]

Pathway: S-adenosyl-L-methionine biosynthesis (amino-acid biosynthesis) in Mucilaginibacter robiniae.
